Siroheme biosynthesis in Salmonella enterica subsp. enterica serovar Poona

Class: Porphyrin-containing compound metabolism. Proteins placed by automatic annotation (unreviewed entries).

Sub-pathway: precorrin-2 from uroporphyrinogen III
Step 1 of 1: uroporphyrinogen-III C-methyltransferase (EC 2.1.1.107); sirohydrochlorin ferrochelatase (EC 4.99.1.4); precorrin-2 dehydrogenase (EC 1.3.1.76). Genes: cobA (C9F07_34480, A0A4Z0KFC9)
  uroporphyrinogen III + 2 S-adenosyl-L-methionine = precorrin-2 + 2 S-adenosyl-L-homocysteine + H(+) [RHEA:32459]
  siroheme + 2 H(+) = sirohydrochlorin + Fe(2+) [RHEA:24360]
  precorrin-2 + NAD(+) = sirohydrochlorin + NADH + 2 H(+) [RHEA:15613]
